Phenylalanine, tyrosine and tryptophan biosynthesis in Photobacterium phosphoreum
Subsystem of Photobacterium_phosphoreum_MAG_03_testmultiplegenomes (TheMEMOLab/SalmonMicrobialGenomeAtlas_SMGA), a genome-scale metabolic model of Photobacterium phosphoreum. It holds 19 reactions and 20 genes.
The model file names no subsystems; reactions are grouped by the subsystem or pathway that their identifiers have in BiGG, VMH, KEGG or MetaCyc, so a group may be only a fragment of its pathway.

1. L arogenate NAD plus oxidoreductase, EC 1.3.1.43, 1.3.1.79
   Nicotinamide adenine dinucleotide + L-Arogenate → CO2 + Nicotinamide adenine dinucleotide - reduced + L-Tyrosine  (cytosol)
   Genes: Photobacterium_phosphoreum_MAG_03__testmultiplegenomes.RAST.CDS.1587 or Photobacterium_phosphoreum_MAG_03__testmultiplegenomes.RAST.CDS.506

2. Phosphoenolpyruvate D erythrose 4 phosphate C 1 carboxyvinyltransferase phosphate hydrolysing 2 carboxy 2 oxoethyl forming, EC 2.5.1.54, 4.1.2.15
   H2O + Phosphoenolpyruvate + D-Erythrose 4-phosphate → Phosphate + 2-Dehydro-3-deoxy-D-arabino-heptonate 7-phosphate  (cytosol)
   Genes: Photobacterium_phosphoreum_MAG_03__testmultiplegenomes.RAST.CDS.1588 or Photobacterium_phosphoreum_MAG_03__testmultiplegenomes.RAST.CDS.1347 or Photobacterium_phosphoreum_MAG_03__testmultiplegenomes.RAST.CDS.2548 or Photobacterium_phosphoreum_MAG_03__testmultiplegenomes.RAST.CDS.507

3. 2 Dehydro 3 deoxy D arabino heptonate 7 phosphate phosphate lyase cyclyzing, EC 4.2.3.4
   2-Dehydro-3-deoxy-D-arabino-heptonate 7-phosphate → Phosphate + 3-Dehydroquinate  (cytosol)
   Genes: Photobacterium_phosphoreum_MAG_03__testmultiplegenomes.RAST.CDS.4817

4. 3 Dehydroquinate hydro lyase, EC 4.2.1.10
   3-Dehydroquinate → H2O + 3-Dehydroshikimate  (cytosol)
   Genes: Photobacterium_phosphoreum_MAG_03__testmultiplegenomes.RAST.CDS.1829

5. Shikimate NADP plus 3 oxidoreductase, EC 1.1.1.25, 1.1.1.282
   Nicotinamide adenine dinucleotide phosphate + Shikimate ⇌ H+ + Nicotinamide adenine dinucleotide phosphate - reduced + 3-Dehydroshikimate  (cytosol)
   Genes: Photobacterium_phosphoreum_MAG_03__testmultiplegenomes.RAST.CDS.1941

6. ATP shikimate 3 phosphotransferase, EC 2.7.1.71
   ATP + Shikimate → H+ + ADP + Shikimate 5-phosphate  (cytosol)
   Genes: Photobacterium_phosphoreum_MAG_03__testmultiplegenomes.RAST.CDS.4818

7. Phosphoenolpyruvate 3 phosphoshikimate 5 O 1 carboxyvinyl transferase, EC 2.5.1.19
   Phosphoenolpyruvate + Shikimate 5-phosphate ⇌ Phosphate + 5-O-(1-Carboxyvinyl)-3-phosphoshikimate  (cytosol)
   Genes: (Photobacterium_phosphoreum_MAG_03__testmultiplegenomes.RAST.CDS.506 or Photobacterium_phosphoreum_MAG_03__testmultiplegenomes.RAST.CDS.1587) or Photobacterium_phosphoreum_MAG_03__testmultiplegenomes.RAST.CDS.3563

8. 5 O 1 Carboxyvinyl 3 phosphoshikimate phosphate lyase chorismate forming, EC 4.2.3.5
   5-O-(1-Carboxyvinyl)-3-phosphoshikimate → Phosphate + Chorismate  (cytosol)
   Genes: Photobacterium_phosphoreum_MAG_03__testmultiplegenomes.RAST.CDS.2351

9. chorismate pyruvate lyase amino accepting anthranilate forming, EC 4.1.3.27
   Ammonium + Chorismate → H2O + H+ + Pyruvate + Anthranilate  (cytosol)
   Genes: Photobacterium_phosphoreum_MAG_03__testmultiplegenomes.RAST.CDS.3521 and (Photobacterium_phosphoreum_MAG_03__testmultiplegenomes.RAST.CDS.553 or Photobacterium_phosphoreum_MAG_03__testmultiplegenomes.RAST.CDS.3522)

10. N 5 Phospho D ribosylanthranilate pyrophosphate phosphoribosyl transferase, EC 2.4.2.18
   5-Phospho-alpha-D-ribose 1-diphosphate + Anthranilate → H+ + Diphosphate + N-(5-Phospho-D-ribosyl)anthranilate  (cytosol)
   Genes: Photobacterium_phosphoreum_MAG_03__testmultiplegenomes.RAST.CDS.3520

11. N 5 Phospho beta D ribosylanthranilate ketol isomerase, EC 5.3.1.24
   N-(5-Phospho-D-ribosyl)anthranilate ⇌ 1-(2-Carboxyphenylamino)-1-deoxy-D-ribulose 5-phosphate  (cytosol)
   Genes: Photobacterium_phosphoreum_MAG_03__testmultiplegenomes.RAST.CDS.3519

12. 1 2 Carboxyphenylamino 1 deoxy D ribulose 5 phosphate carboxy lyasecyclizing, EC 4.1.1.48
   H+ + 1-(2-Carboxyphenylamino)-1-deoxy-D-ribulose 5-phosphate → H2O + CO2 + C'-(3-Indolyl)-glycerol 3-phosphate  (cytosol)
   Genes: Photobacterium_phosphoreum_MAG_03__testmultiplegenomes.RAST.CDS.3519

13. 1S 2R 1 C indol 3 ylglycerol 3 phosphate D glyceraldehyde 3 phosphate lyase, EC 4.1.2.8, 4.2.1.20
   C'-(3-Indolyl)-glycerol 3-phosphate ⇌ Indole + Glyceraldehyde 3-phosphate  (cytosol)
   Genes: Photobacterium_phosphoreum_MAG_03__testmultiplegenomes.RAST.CDS.3517 and Photobacterium_phosphoreum_MAG_03__testmultiplegenomes.RAST.CDS.3518

14. L serine hydro lyase adding indole L tryptophan forming, EC 4.2.1.122, 4.2.1.20
   L-Serine + Indole → H2O + L-Tryptophan  (cytosol)
   Genes: Photobacterium_phosphoreum_MAG_03__testmultiplegenomes.RAST.CDS.3517 and Photobacterium_phosphoreum_MAG_03__testmultiplegenomes.RAST.CDS.3518

15. Chorismate pyruvate lyase amino accepting, EC 4.1.3.27
   L-Glutamine + Chorismate → H+ + Pyruvate + L-Glutamate + Anthranilate  (cytosol)
   Genes: (Photobacterium_phosphoreum_MAG_03__testmultiplegenomes.RAST.CDS.553 or Photobacterium_phosphoreum_MAG_03__testmultiplegenomes.RAST.CDS.3522) and Photobacterium_phosphoreum_MAG_03__testmultiplegenomes.RAST.CDS.3521

16. Chorismate pyruvatemutase, EC 5.4.99.5
   Chorismate → Prephenate  (cytosol)
   Genes: (Photobacterium_phosphoreum_MAG_03__testmultiplegenomes.RAST.CDS.506 or Photobacterium_phosphoreum_MAG_03__testmultiplegenomes.RAST.CDS.1587 or Photobacterium_phosphoreum_MAG_03__testmultiplegenomes.RAST.CDS.1586) or Photobacterium_phosphoreum_MAG_03__testmultiplegenomes.RAST.CDS.1586

17. prephenate hydro lyase decarboxylating phenylpyruvate forming, EC 4.2.1.51, 4.2.1.91
   H+ + Prephenate → H2O + CO2 + Phenylpyruvate  (cytosol)
   Genes: (Photobacterium_phosphoreum_MAG_03__testmultiplegenomes.RAST.CDS.1586 or Photobacterium_phosphoreum_MAG_03__testmultiplegenomes.RAST.CDS.506 or Photobacterium_phosphoreum_MAG_03__testmultiplegenomes.RAST.CDS.1587) or Photobacterium_phosphoreum_MAG_03__testmultiplegenomes.RAST.CDS.1586

18. Prephenate NAD plus oxidoreductasedecarboxylating, EC 1.3.1.12
   Nicotinamide adenine dinucleotide + Prephenate → CO2 + Nicotinamide adenine dinucleotide - reduced + 3-(4-Hydroxyphenyl)pyruvate  (cytosol)
   Genes: (Photobacterium_phosphoreum_MAG_03__testmultiplegenomes.RAST.CDS.1587 or Photobacterium_phosphoreum_MAG_03__testmultiplegenomes.RAST.CDS.506) or Photobacterium_phosphoreum_MAG_03__testmultiplegenomes.RAST.CDS.3563

19. Prephenate NADP plus oxidoreductasedecarboxylating, EC 1.3.1.13
   Nicotinamide adenine dinucleotide phosphate + Prephenate → CO2 + Nicotinamide adenine dinucleotide phosphate - reduced + 3-(4-Hydroxyphenyl)pyruvate  (cytosol)
   Genes: Photobacterium_phosphoreum_MAG_03__testmultiplegenomes.RAST.CDS.1587 or Photobacterium_phosphoreum_MAG_03__testmultiplegenomes.RAST.CDS.506

Genes: Photobacterium_phosphoreum_MAG_03__testmultiplegenomes.RAST.CDS.3517, Photobacterium_phosphoreum_MAG_03__testmultiplegenomes.RAST.CDS.3518, Photobacterium_phosphoreum_MAG_03__testmultiplegenomes.RAST.CDS.1587, Photobacterium_phosphoreum_MAG_03__testmultiplegenomes.RAST.CDS.506, Photobacterium_phosphoreum_MAG_03__testmultiplegenomes.RAST.CDS.3521, Photobacterium_phosphoreum_MAG_03__testmultiplegenomes.RAST.CDS.553, Photobacterium_phosphoreum_MAG_03__testmultiplegenomes.RAST.CDS.3522, Photobacterium_phosphoreum_MAG_03__testmultiplegenomes.RAST.CDS.3520, Photobacterium_phosphoreum_MAG_03__testmultiplegenomes.RAST.CDS.1586, Photobacterium_phosphoreum_MAG_03__testmultiplegenomes.RAST.CDS.2351, Photobacterium_phosphoreum_MAG_03__testmultiplegenomes.RAST.CDS.3563, Photobacterium_phosphoreum_MAG_03__testmultiplegenomes.RAST.CDS.1588, Photobacterium_phosphoreum_MAG_03__testmultiplegenomes.RAST.CDS.1347, Photobacterium_phosphoreum_MAG_03__testmultiplegenomes.RAST.CDS.2548, Photobacterium_phosphoreum_MAG_03__testmultiplegenomes.RAST.CDS.507, Photobacterium_phosphoreum_MAG_03__testmultiplegenomes.RAST.CDS.4818, Photobacterium_phosphoreum_MAG_03__testmultiplegenomes.RAST.CDS.1941, Photobacterium_phosphoreum_MAG_03__testmultiplegenomes.RAST.CDS.4817, Photobacterium_phosphoreum_MAG_03__testmultiplegenomes.RAST.CDS.1829, Photobacterium_phosphoreum_MAG_03__testmultiplegenomes.RAST.CDS.3519